Oxidative phosphorylation - Desulfosarcina ovata subsp. sediminis
KEGG pathway dov00190
Organism: Desulfosarcina ovata subsp. sediminis (Prokaryotes > Bacteria > Thermodesulfobacteriota > Desulfosarcina)
Genes are placed on KEGG's reference pathway by orthology. The organism may not use every step.
Class: Metabolism > Energy metabolism

Reactions
Succinate + Quinone => Fumarate + Hydroquinone. Quinone + Succinate <=> Hydroquinone + Fumarate (R02164, EC 1.3.5.1). Catalysed by succinate dehydrogenase flavoprotein subunit: sdhA (DSCO28_22280); succinate dehydrogenase iron-sulfur subunit: DSCO28_22290; succinate dehydrogenase cytochrome b subunit: DSCO28_22270.
Ubiquinone + NADH + H+ => Ubiquinol + NAD+. Ubiquinone + NADH + H+ + 4 H+ <=> Ubiquinol + NAD+ + 4 H+ (R11945, EC 7.1.1.2). Catalysed by NADH-quinone oxidoreductase subunit E: DSCO28_20300, DSCO28_31900, DSCO28_66030; NADH-quinone oxidoreductase subunit F: DSCO28_20190, DSCO28_31890, DSCO28_66110.

Other genes on the map
fixN (DSCO28_34080): cytochrome c oxidase, cbb3-type subunit I [K00404; EC 7.1.1.9]
DSCO28_34090: hypothetical protein [K00405]
DSCO28_52450: cytochrome ubiquinol oxidase subunit I [K00425; EC 7.1.1.7]
cydA (DSCO28_52600): cytochrome ubiquinol oxidase subunit I [K00425; EC 7.1.1.7]
DSCO28_52460: cytochrome
ubiquinol: oxidase subunit II [K00426; EC 7.1.1.7]
cydB (DSCO28_52590): cytochrome c oxidase assembly protein [K00426; EC 7.1.1.7]
DSCO28_54530: hypothetical protein [K08738]
atpA (DSCO28_62170): ATP synthase subunit alpha [K02111; EC 7.1.2.2, 7.2.2.1]
DSCO28_63820: alternate F1F0 ATPase, F1 subunit alpha [K02111; EC 7.1.2.2, 7.2.2.1]
atpD (DSCO28_62190): ATP synthase subunit beta [K02112; EC 7.1.2.2, 7.2.2.1]
DSCO28_63750: ATP synthase subunit beta [K02112; EC 7.1.2.2, 7.2.2.1]
atpG_1 (DSCO28_62180): ATP synthase gamma chain [K02115]
atpG_2 (DSCO28_63830): ATP synthase subunit gamma [K02115]
atpH (DSCO28_62160): ATP synthase subunit delta [K02113]
atpC_1 (DSCO28_62200): ATP synthase epsilon chain [K02114]
atpC_2 (DSCO28_63760): F0F1 ATP synthase subunit epsilon [K02114]
atpB_1 (DSCO28_43140): ATP synthase subunit a [K02108]
atpB_2 (DSCO28_63790): ATP synthase subunit a [K02108]
atpB_3 (DSCO28_72330): ATP synthase subunit a [K02108]
atpF_1 (DSCO28_43100): ATP synthase subunit b [K02109]
DSCO28_43110: hypothetical protein [K02109]
atpF_2 (DSCO28_62140): ATP synthase subunit b [K02109]
DSCO28_62150: hypothetical protein [K02109]
DSCO28_63810: ATP synthase subunit
DSCO28_43120: hypothetical protein [K02110]
DSCO28_43130: hypothetical protein [K02110]
DSCO28_63800: ATP synthase subunit c [K02110]
DSCO28_72340: hypothetical protein [K02110]
DSCO28_38660: plasma-membrane proton-efflux P-type ATPase [K01535; EC 7.1.2.1]
ppk (DSCO28_66600): polyphosphate kinase [K00937; EC 2.7.4.1]
DSCO28_30890: polyphosphate kinase 2 [K22468; EC 2.7.4.34]

Modules complete in this genome
F-type ATPase, prokaryotes and chloroplasts (M00157)
